A KEGG organism pathway
Organism: Brachyspira hyodysenteriae ATCC 27164 (Prokaryotes > Bacteria > Spirochaetota > Brachyspira)
Projected from a reference pathway through KEGG orthologs, so not all of it need apply to this organism.

Reactions
* L-Aspartate => 4-Phospho-L-aspartate. ATP + L-Aspartate <=> ADP + 4-Phospho-L-aspartate (R00480, EC 2.7.2.4). Catalysed by aspartate kinase: BHYOB78_07550.
* Pyruvate + L-Aspartate 4-semialdehyde => (2S,4S)-4-Hydroxy-2,3,4,5-tetrahydrodipicolinate. L-Aspartate 4-semialdehyde + Pyruvate <=> (2S,4S)-4-Hydroxy-2,3,4,5-tetrahydrodipicolinate + H2O (R10147, EC 4.3.3.7). Catalysed by 4-hydroxy-tetrahydrodipicolinate synthase: BHYOB78_09130.
* (2S,4S)-4-Hydroxy-2,3,4,5-tetrahydrodipicolinate => 2,3,4,5-Tetrahydrodipicolinate. 2,3,4,5-Tetrahydrodipicolinate + NAD+ + H2O <=> (2S,4S)-4-Hydroxy-2,3,4,5-tetrahydrodipicolinate + NADH + H+ (R04198, EC 1.17.1.8). Catalysed by 4-hydroxy-tetrahydrodipicolinate reductase: BHYOB78_09135.
* (2S,4S)-4-Hydroxy-2,3,4,5-tetrahydrodipicolinate => 2,3,4,5-Tetrahydrodipicolinate. 2,3,4,5-Tetrahydrodipicolinate + NADP+ + H2O <=> (2S,4S)-4-Hydroxy-2,3,4,5-tetrahydrodipicolinate + NADPH + H+ (R04199, EC 1.17.1.8). Catalysed by 4-hydroxy-tetrahydrodipicolinate reductase: BHYOB78_09135.

Other genes on the map
* BHYOB78_07820: aspartate-semialdehyde dehydrogenase [K00133; EC 1.2.1.11]

The pathway described above: Monobactam biosynthesis - Brachyspira hyodysenteriae ATCC 27164
KEGG pathway bhd00261
Class: Metabolism > Biosynthesis of other secondary metabolites

Monobactams are beta-lactam antibiotics containing a monocyclic beta-lactam nucleus, which is structurally different from penicillin and cephalosporin core structures with another fused ring. This diagram shows biosynthesis of nocardicin A, a naturally occurring monobactam, via the pentapeptide formed by condensation of L-4-hydroxyphenylglycine (L-pHPG), L-arginine and L-serine. Other naturally occurring monobactams are also shown but the biosynthetic pathway is not yet fully characterized. Sulfazecin and other 3-aminomonobactamic acid derivatives are derived from serine or threonine, and tabtoxinine-beta-lactam is a phytotoxin. Aztreonam, a synthetic monobactam originally isolated as SQ 26,180 from Chromobacterium violaceum, is the first clinically used monobactam.
